L-cysteine biosynthesis in Paraburkholderia phytofirmans PsJN

Class: Amino-acid biosynthesis. Proteins placed by automatic annotation (unreviewed entries).

Sub-pathway: L-cysteine from L-serine
Step 2 of 2: cysteine synthase (EC 2.5.1.47). Genes: Bphyt_2993 (B2T623)
  O-acetyl-L-serine + hydrogen sulfide = L-cysteine + acetate [RHEA:14829]
